A KEGG organism pathway
Organism: Galdieria sulphuraria (Eukaryotes > Plants > Red algae > Bangiophyceae)
Projected from a reference pathway through KEGG orthologs, so not all of it need apply to this organism.

[Genes]
  Gasu_15850: dynein light chain LC8-type [K10418]
  Gasu_10630: dynein light chain Tctex-type 1 [K10420]
  Gasu_42100: tubulin [K07374]
  Gasu_07660: tubulin [K07375]
  Gasu_13780: tubulin [K07375]
  Gasu_13800: tubulin isoform 1 [K07375]
  Gasu_37480: tubulin [K07375]
  Gasu_52960: tubulin [K07375]
  Gasu_52980: tubulin [K07375]
  Gasu_22430: tubulin [K10389]
  Gasu_25080: kinesin family member isoform 1 [K10398]
  Gasu_46990: kinesin family member [K11498]
  Gasu_20570: kinesin family member [K10400]
  Gasu_50840: kinesin family member [K10400]
  Gasu_28290: kinesin family member [K10393]
  Gasu_58020: kinesin family member [K10393]
  Gasu_00710: myosin heavy chain [K10357]
  Gasu_17630: actin [K05692]
  Gasu_01760: actin [K10355]
  Gasu_15600: actin [K10355]
  Gasu_35290: actin [K10355]

The pathway described above: Motor proteins - Galdieria sulphuraria
KEGG pathway gsl04814
Class: Cellular Processes > Cell motility
